Organism: Mus musculus (translated from human by orthology)

Regulation collected from pathway and interaction resources:
Csnk2a1 (Casein kinase II subunit alpha) acts on [this gene product] [HPRD, PhosphoPoint; PMID 16331323]
Hnf1b (Hepatocyte nuclear factor 1-beta) acts on [this gene product] [SPIKE; PMID 15961790]
Cdx2 (Homeobox protein CDX-2) induces transcription of [this gene product] [ExTRI, NTNU.Curated, TRRUST, DoRothEA confidence D; PMID 12518221, 16274362]
Hnf4a (Hepatocyte nuclear factor 4-alpha) induces transcription of [this gene product] [ExTRI, NTNU.Curated, PAZAR, TRRUST, DoRothEA confidence A; PMID 19478207, 22155889]
Ar (Androgen receptor) regulates transcription of [this gene product] [HTRIdb; PMID 20610535]
Foxo1 (Forkhead box protein O1) represses transcription of [this gene product] [TFactS; PMID 16492665]
Nr0b2 (Nuclear receptor subfamily 0 group B member 2) represses transcription of [this gene product] [ExTRI, NTNU.Curated; PMID 22155889]

Target: Acat3
Identifier: Q80X81